A KEGG organism pathway
Organism: Pseudomonas maumuensis (Prokaryotes > Bacteria > other Gammaproteobacteria > Pseudomonas)
Projected from a reference pathway through KEGG orthologs, so not all of it need apply to this organism.

[Reaction sequence 1]
1) L-Glutamate => gamma-L-Glutamyl-L-cysteine. ATP + L-Glutamate + L-Cysteine <=> ADP + Orthophosphate + gamma-L-Glutamyl-L-cysteine (R00894, EC 6.3.2.2). Catalysed by glutamate---cysteine ligase: gshA (KSS90_24395); glutamate---cysteine ligase / carboxylate-amine ligase: KSS90_12485.
2) gamma-L-Glutamyl-L-cysteine => Glutathione. ATP + gamma-L-Glutamyl-L-cysteine + Glycine <=> ADP + Orthophosphate + Glutathione (R00497, EC 6.3.2.3). Catalysed by glutathione synthase: gshB (KSS90_23320).

[Further reactions]
  5-Oxoproline => L-Glutamate. ATP + 5-Oxoproline + 2 H2O <=> ADP + Orthophosphate + L-Glutamate (R00251, EC 3.5.2.9). Catalysed by 5-oxoprolinase (ATP-hydrolysing) subunit A: KSS90_15735, KSS90_06810; 5-oxoprolinase (ATP-hydrolysing) subunit B: pxpB (KSS90_06815); 5-oxoprolinase (ATP-hydrolysing) subunit C: KSS90_06820.
  NADPH + Glutathione disulfide => NADP+ + Glutathione. 2 Glutathione + NADP+ <=> Glutathione disulfide + NADPH + H+ (R00115, EC 1.8.1.7). Catalysed by glutathione reductase (NADPH): gorA (KSS90_16335).
  Glutathione => Glutathione disulfide. Hydrogen peroxide + 2 Glutathione <=> Glutathione disulfide + 2 H2O (R00274, EC 1.11.1.9). Catalysed by glutathione peroxidase: KSS90_18720, KSS90_04630, KSS90_07015.
  Glutathione => Cys-Gly + L-Glutamate. Glutathione + H2O <=> Cys-Gly + L-Glutamate (R00494, EC 3.4.19.13). Catalysed by gamma-glutamyltranspeptidase / glutathione hydrolase: ggt (KSS90_03585), ggt (KSS90_24010).
  Cys-Gly => Glycine + L-Cysteine. Cys-Gly + H2O <=> L-Cysteine + Glycine (R00899, EC 3.4.11.1, 3.4.11.2). Catalysed by leucyl aminopeptidase: KSS90_05420; aminopeptidase N: pepN (KSS90_18050).
  Glutathione + L-Amino acid => (5-L-Glutamyl)-L-amino acid + Cys-Gly. Glutathione + L-Amino acid <=> Cys-Gly + (5-L-Glutamyl)-L-amino acid (R01262, EC 2.3.2.2). Catalysed by gamma-glutamyltranspeptidase / glutathione hydrolase: ggt.
  RX + Glutathione => R-S-Glutathione. RX + Glutathione <=> Halide + R-S-Glutathione (R03522, EC 2.5.1.18). Catalysed by glutathione S-transferase: KSS90_18630, KSS90_00745, KSS90_10435, KSS90_19005, KSS90_19505, KSS90_21085, KSS90_11460.
  R-S-Glutathione => R-S-Cysteinylglycine + L-Glutamate. R-S-Glutathione + H2O <=> R-S-Cysteinylglycine + L-Glutamate (R03916, EC 2.3.2.2). Catalysed by gamma-glutamyltranspeptidase / glutathione hydrolase: ggt.
  R-S-Cysteinylglycine => S-Substituted L-cysteine + Glycine. R-S-Cysteinylglycine + H2O <=> S-Substituted L-cysteine + Glycine (R04951, EC 3.4.11.1, 3.4.11.2). Catalysed by leucyl aminopeptidase: KSS90_05420; aminopeptidase N: pepN.
  Glutathione <=> Cys-Gly + 5-Oxoproline (R11861, EC 4.3.2.7). Catalysed by glutathione-specific gamma-glutamylcyclotransferase: KSS90_24490.
  NADP+ => NADPH. Isocitrate + NADP+ <=> 2-Oxoglutarate + CO2 + NADPH + H+ (R00267, EC 1.1.1.42). Catalysed by isocitrate dehydrogenase: KSS90_10225, icd (KSS90_10230).
  NADP+ => NADPH. 6-Phospho-D-gluconate + NADP+ <=> D-Ribulose 5-phosphate + CO2 + NADPH + H+ (R01528, EC 1.1.1.44). Catalysed by 6-phosphogluconate dehydrogenase: gnd (KSS90_16855).
  NADP+ => NADPH. 6-Phospho-D-gluconate + NADP+ <=> 6-Phospho-2-dehydro-D-gluconate + NADPH + H+ (R02034, EC 1.1.1.43). Catalysed by phosphogluconate 2-dehydrogenase: KSS90_11505.
  NADP+ => NADPH. beta-D-Glucose 6-phosphate + NADP+ <=> D-Glucono-1,5-lactone 6-phosphate + NADPH + H+ (R02736, EC 1.1.1.363, 1.1.1.49). Catalysed by glucose-6-phosphate 1-dehydrogenase: zwf (KSS90_16850), zwf (KSS90_05590), zwf (KSS90_25215).
  L-Ornithine => Putrescine. L-Ornithine <=> Putrescine + CO2 (R00670, EC 4.1.1.17). Catalysed by ornithine decarboxylase: KSS90_05025.

The pathway described above: Glutathione metabolism - Pseudomonas maumuensis
KEGG pathway pmam00480
Class: Metabolism > Metabolism of other amino acids

[Modules complete in this genome]
  Glutathione biosynthesis, glutamate => glutathione (M00118)
